Sulfur relay system - Candidatus Paraimprobicoccus trichonymphae
KEGG pathway ptrh04122
Organism: Candidatus Paraimprobicoccus trichonymphae (Prokaryotes > Bacteria > Clostridia > Paraimprobicoccus)
Derived from the reference map by orthology, which does not show that the pathway is active here.
Class: Genetic Information Processing > Folding, sorting and degradation

Ubiquitin and ubiquitin-like proteins (Ubls) are signalling messengers that control many cellular functions, such as cell proliferation, apoptosis, and DNA repair. It is suggested that Ub-protein modification evolved from prokaryotic sulfurtransfer systems. Molybdenum cofactor (Moco) and thiamin are sulfur-containing cofactors whose biosynthesis includes a key sulfur transfer step that uses unique sulfur carrier proteins, MoaD and ThiS. Ubiquitin, MoaD, and ThiS are all structurally related proteins whose C-termini are activated through adenylation by homologous E1-like enzymes. s2T biosynthesis may share similar chemistry with Moco and thiamin synthesis. In Saccharomyces cerevisiae, Urm1 and Uba4 function as part of a ubl protein conjugation system, though they have sequence homology to bacterial sulfur-transfer enzymes and the ability to function in sulfur transfer.

[Genes]
- RsTaC01_0279: cysteine desulfurase IscS [K04487; EC 2.8.1.7]
- RsTaC01_0189: tRNA 2-thiouridine(34) synthase MnmA [K00566; EC 2.8.1.13]
